Organism: Phyllostachys edulis
Source: MapMan bin assignment (PLAZA 5.0)

Genes assigned to this bin (2):
- PH02Gene01075
- PH02Gene43334

MapMan bin: Protein homeostasis > protein quality control > ER Quality Control (ERQC) machinery > calnexin/calreticulin chaperone system > alpha-1,2 exomannosidase (MNL)
Identifier: 19.1.1.1.4
Parent bin: Protein homeostasis > protein quality control > ER Quality Control (ERQC) machinery > calnexin/calreticulin chaperone system
